A KEGG organism pathway
Organism: Allorhizobium ampelinum (Prokaryotes > Bacteria > Alphaproteobacteria > Allorhizobium)
Projected from a reference pathway through KEGG orthologs, so not all of it need apply to this organism.

Genes
- rpoB (Avi_1826): DNA-directed RNA polymerase beta subunit [K03043; EC 2.7.7.6]
- rpoC (Avi_1827): DNA-directed RNA polymerase beta subunit [K03046; EC 2.7.7.6]
- rpoA (Avi_1867): DNA-directed RNA polymerase alpha subunit [K03040; EC 2.7.7.6]
- rpoZ (Avi_1441): DNA-directed RNA polymerase omega subunit [K03060; EC 2.7.7.6]

The pathway described above: RNA polymerase - Allorhizobium ampelinum
KEGG pathway avi03020
Class: Genetic Information Processing > Transcription
